EMBL GEMs Sphingopyxis alaskensis RB2256: Folate Metabolism
Organism: Sphingopyxis alaskensis RB2256
9 reactions and 8 genes.
The model file names no subsystems; reactions are grouped by the subsystem or pathway that their identifiers have in BiGG, VMH, KEGG or MetaCyc, so a group may be only a fragment of its pathway.

1. Folate reductase (FOLR2), EC 1.5.1.3
   Nicotinamide adenine dinucleotide phosphate - reduced + Folate => 7,8-Dihydrofolate + Nicotinamide adenine dinucleotide phosphate  (cytosol)
   Genes: WP_011542644.1

2. Glycolaldehyde dehydrogenase (GCALDD), EC 1.2.1.21
   Glycolaldehyde + H2O + Nicotinamide adenine dinucleotide => Glycolate + 2 H+ + Nicotinamide adenine dinucleotide - reduced  (cytosol)
   Genes: WP_011541177.1 or WP_011541208.1

3. 2-amino-4-hydroxy-6-hydroxymethyldihydropteridine diphosphokinase (HPPK)
   ATP + 2 Amino 4 hydroxy 6 hydroxymethyl 7 8 dihydropteridine => AMP + H+ + 2 Amino 4 hydroxy 6 hydroxymethyl 7 8 dihydropteridine diphosphate  (cytosol)
   Genes: WP_011541845.1

4. Dihydropteroate synthase (FOLD3), EC 2.5.1.15
   4-Aminobenzoate + 2 Amino 4 hydroxy 6 hydroxymethyl 7 8 dihydropteridine diphosphate => Dihydropteroate + Diphosphate  (cytosol)
   Genes: WP_011541272.1 or WP_011541845.1

5. Methylenetetrahydrofolate dehydrogenase (NADP) (MTHFD), EC 1.5.1.5
   5,10-Methylenetetrahydrofolate + Nicotinamide adenine dinucleotide phosphate <=> 5,10-Methenyltetrahydrofolate + Nicotinamide adenine dinucleotide phosphate - reduced  (cytosol)
   Genes: WP_011543363.1

6. Methenyltetrahydrofolate cyclohydrolase (MTHFC), EC 3.5.4.9
   H2O + 5,10-Methenyltetrahydrofolate <=> 10-Formyltetrahydrofolate + H+  (cytosol)
   Genes: WP_011543363.1

7. Formyltetrahydrofolate deformylase (FTHFD), EC 3.5.1.10
   10-Formyltetrahydrofolate + H2O => Formate + H+ + 5,6,7,8-Tetrahydrofolate  (cytosol)
   Genes: WP_011542127.1

8. 5,10-methylenetetrahydrofolate reductase (NADH) (MTHFR2), EC 1.5.1.20
   2 H+ + 5,10-Methylenetetrahydrofolate + Nicotinamide adenine dinucleotide - reduced => 5-Methyltetrahydrofolate + Nicotinamide adenine dinucleotide  (cytosol)
   Genes: WP_011540376.1

9. 5,10-methylenetetrahydrofolate reductase (NADH) (MTHFR2_1), EC 1.5.1.20
   H+ + 5,10-Methylenetetrahydrofolate + Nicotinamide adenine dinucleotide - reduced => 5-Methyltetrahydrofolate + Nicotinamide adenine dinucleotide  (cytosol)
   Genes: WP_011540376.1